One subsystem of EMBL GEMs Nereida ignava CECT 5292, a genome-scale metabolic model of Nereida ignava CECT 5292: 4 reactions and 4 genes.
The model file names no subsystems; reactions are grouped by the subsystem or pathway that their identifiers have in BiGG, VMH, KEGG or MetaCyc, so a group may be only a fragment of its pathway.

1. Acyl Carrier Protein Synthase, EC 3.6.1.-
   CoA + H2O -> 2 H+ + Pantetheine 4'-phosphate + Adenosine 3',5'-bisphosphate  (cytosol)
   Genes: WP_048598540.1

2. Phosphopantothenate-cysteine ligase, EC 6.3.2.5
   D-4'-Phosphopantothenate + CTP + L-Cysteine -> N-((R)-4-Phosphopantothenoyl)-L-cysteine + CDP + H+ + Phosphate  (cytosol)
   Genes: WP_048599386.1

3. Oxygen Independent coproporphyrinogen-III oxidase
   2 S-Adenosyl-L-methionine + Coproporphyrinogen III + 2 NADPH + 2 Ferredoxin (oxidized form 4:2) -> 2 CO2 + 2 5'-Deoxyadenosine + 2 H+ + 2 L-Methionine + 2 NADP+ + Protoporphyrinogen IX + 2 Ferredoxin (reduced form 4:2)  (cytosol)
   Genes: WP_048598554.1

4. 2C-methyl-D-erythritol 2,4 cyclodiphosphate dehydratase
   2-C-methyl-D-erythritol 2,4-cyclodiphosphate + H+ + Ferredoxin (reduced form 4:2) -> 1-hydroxy-2-methyl-2-(E)-butenyl 4-diphosphate + H2O + Ferredoxin (oxidized form 4:2)  (cytosol)
   Genes: WP_048599102.1

Subsystem: Vitamins and Cofactor Biosynthesis